Pathway: Mismatch repair - Chlorobaculum parvum
KEGG pathway cpc03430
Organism: Chlorobaculum parvum (Prokaryotes > Bacteria > Chlorobiota > Chlorobaculum)
Projected from a reference pathway through KEGG orthologs, so not all of it need apply to this organism.
Class: Genetic Information Processing > Replication and repair

[Genes]
* Cpar_1590: DNA mismatch repair protein MutS [K03555]
* Cpar_1699: Smr protein/MutS2 [K07456]
* Cpar_1905: DNA mismatch repair protein MutL [K03572]
* Cpar_0373: exodeoxyribonuclease VII, large subunit [K03601; EC 3.1.11.6]
* Cpar_0154: Exonuclease VII small subunit [K03602; EC 3.1.11.6]
* Cpar_1681: single-stranded-DNA-specific exonuclease RecJ [K07462; EC 3.1.-.-]
* Cpar_0110: single-strand binding protein [K03111]
* Cpar_0267: single-strand binding protein [K03111]
* Cpar_0867: DNA polymerase III, alpha subunit [K02337; EC 2.7.7.7]
* Cpar_0002: DNA polymerase III, beta subunit [K02338; EC 2.7.7.7]
* Cpar_1342: DNA polymerase III, subunits gamma and tau [K02343; EC 2.7.7.7]
* Cpar_0266: DNA polymerase III, delta subunit [K02340; EC 2.7.7.7]
* Cpar_1532: DNA-directed DNA polymerase [K02341; EC 2.7.7.7]
* Cpar_1208: DNA polymerase III, epsilon subunit [K02342; EC 2.7.7.7]
* Cpar_0972: DNA polymerase III, epsilon subunit [K02342; EC 2.7.7.7]
* Cpar_0453: DNA ligase, NAD-dependent [K01972; EC 6.5.1.2]
* Cpar_0381: DNA adenine methylase [K06223; EC 2.1.1.72]
